Glycine, serine, alanine, and threonine metabolism in Krasilnikoviella flava DSM 21481
Subsystem of EMBL GEMs Krasilnikoviella flava DSM 21481, a genome-scale metabolic model of Krasilnikoviella flava DSM 21481. It holds 4 reactions and 3 genes.
The model file names no subsystems; reactions are grouped by the subsystem or pathway that their identifiers have in BiGG, VMH, KEGG or MetaCyc, so a group may be only a fragment of its pathway.

1. Glycine C acetyltransferase  irreversible (GLYATi), EC 2.3.1.37
   L-2-Amino-3-oxobutanoate + CoA -> Acetyl-CoA + Glycine  (cytosol)
   Genes: WP_079576348.1

2. HSDx, EC 1.1.1.3
   L-Homoserine + NAD+ <-> L-Aspartate 4-semialdehyde + H+ + NADH  (cytosol)
   Genes: WP_079569674.1

3. L-allo-Threonine Aldolase (THRA2i), EC 4.1.2.5
   L-Allo-threonine -> Acetaldehyde + Glycine  (cytosol)
   Genes: WP_079576555.1

4. Threonine aldolase (THRAi), EC 4.1.2.5
   L-Threonine -> Acetaldehyde + Glycine  (cytosol)
   Genes: WP_079576555.1

Genes: WP_079576348.1, WP_079569674.1, WP_079576555.1